A KEGG organism pathway
Organism: Bacillus shivajii (Prokaryotes > Bacteria > Bacilli > Bacillus)
Genes are placed on KEGG's reference pathway by orthology. The organism may not use every step.
Only part of this genome's gene assignments is listed here.

Reaction sequence 1 (genes listed for only part of it):
Step 1: Nitrate <=> Nitrite. Nitrite + Acceptor + H2O <=> Nitrate + Reduced acceptor (R00798, EC 1.7.99.-). Catalysed by assimilatory nitrate reductase catalytic subunit: fdhF (LGQ02_14155).
Step 2: Nitrite => Nitric oxide. Nitric oxide + H2O + Ferricytochrome c <=> Nitrite + Ferrocytochrome c + H+ (R00783, EC 1.7.2.1). Catalysed by nitrite reductase (NO-forming): LGQ02_08010. Alternatively: Nitric oxide + H2O + Oxidized azurin <=> Nitrite + Reduced azurin + H+ (R00785, EC 1.7.2.1). Catalysed by nitrite reductase (NO-forming): LGQ02_08010.
Step 3: Nitric oxide => Nitrous oxide. Reaction R00294.
Step 4: Nitrous oxide => Nitrogen. Nitrogen + 2 Ferricytochrome c + H2O <=> Nitrous oxide + 2 Ferrocytochrome c + 2 H+ (R02804, EC 1.7.2.4). Catalysed by nitrous-oxide reductase: nosZ (LGQ02_04500).

Further reactions:
Nitrite => Ammonia. Ammonia + 2 H2O + 6 Ferricytochrome c <=> Nitrite + 6 Ferrocytochrome c + 6 H+ (R05712, EC 1.7.2.2). Catalysed by nitrite reductase (cytochrome c-552): LGQ02_16930.
Ammonia => L-Glutamine. ATP + L-Glutamate + Ammonia <=> ADP + Orthophosphate + L-Glutamine (R00253, EC 6.3.1.2). Catalysed by glutamine synthetase: glnA (LGQ02_12245).
L-Glutamate <=> Ammonia. L-Glutamate + NAD+ + H2O <=> 2-Oxoglutarate + Ammonia + NADH + H+ (R00243, EC 1.4.1.2). Catalysed by glutamate dehydrogenase: LGQ02_08370.
L-Glutamate <=> Ammonia. L-Glutamate + NADP+ + H2O <=> 2-Oxoglutarate + Ammonia + NADPH + H+ (R00248, EC 1.4.1.13, 1.4.1.4). Catalysed by glutamate dehydrogenase (NADP+): LGQ02_03980, gdhA (LGQ02_11270); glutamate synthase (NADPH) large chain: LGQ02_04855.
L-Glutamine => L-Glutamate. 2 L-Glutamate + NADP+ <=> L-Glutamine + 2-Oxoglutarate + NADPH + H+ (R00114, EC 1.4.1.13). Catalysed by glutamate synthase (NADPH) large chain: LGQ02_04855.
CO2 => HCO3-. HCO3- + H+ <=> CO2 + H2O (R10092, EC 4.2.1.1). Catalysed by carbonic anhydrase: LGQ02_01855; carbonic anhydrase: LGQ02_16220.
HCO3- + Cyanate => Carbamate. Cyanate + H+ + HCO3- <=> CO2 + Carbamate (R03546, EC 4.2.1.104). Catalysed by cyanate lyase: cynS (LGQ02_05075).
Hydroxylamine => Ammonia. Ammonia + NAD+ + H2O <=> Hydroxylamine + NADH + H+ (R00143, EC 1.7.99.1). Catalysed by hydroxylamine reductase: hcp (LGQ02_01345).
2-Nitropropane => Nitrite. Ethylnitronate + Oxygen + Reduced FMN <=> Acetaldehyde + Nitrite + FMN + H2O (R00025, EC 1.13.12.16). Catalysed by nitronate monooxygenase: LGQ02_11120.

Other genes on the map:
LGQ02_09435: MFS transporter [K02575]
LGQ02_14130: NarK family nitrate/nitrite MFS transporter [K02575]
LGQ02_14135: NarK family nitrate/nitrite MFS transporter [K02575]

The pathway described above: Nitrogen metabolism - Bacillus shivajii
KEGG pathway bshi00910
Class: Metabolism > Energy metabolism
